Glycine and Serine Metabolism in Bacillus panaciterrae DSM 19096
Subsystem of EMBL GEMs Bacillus panaciterrae DSM 19096, a genome-scale metabolic model of Bacillus panaciterrae DSM 19096. It holds 10 reactions and 13 genes.
The model file names no subsystems; reactions are grouped by the subsystem or pathway that their identifiers have in BiGG, VMH, KEGG or MetaCyc, so a group may be only a fragment of its pathway.

- NADP+ + D-Serine ⇌ 2-Aminomalonate semialdehyde + H+ + NADPH in the cytosol. D-serine dehydrogenase, encoded by WP_081415130.1.
- NADP+ + L-Serine ⇌ 2-Aminomalonate semialdehyde + H+ + NADPH in the cytosol. L-serine dehydrogenase (EC 1.1.1.276), encoded by WP_028402197.1 or WP_081415130.1.
- L-Serine + 5,6,7,8-Tetrahydrofolate ⇌ Glycine + H2O + 5,10-Methylenetetrahydrofolate in the cytosol. Glycine hydroxymethyltransferase, reversible (EC 2.1.2.1), encoded by WP_028400658.1.
- Acetyl-CoA + Glycine ⇌ L-2-Amino-3-oxobutanoate + CoA in the cytosol. Glycine C-acetyltransferase (EC 2.3.1.37), encoded by WP_028399567.1 or WP_028402854.1.
- ATP + (R)-Glycerate → D-Glycerate 2-phosphate + ADP + H+ in the cytosol. Glycerate kinase (EC 2.7.1.31), encoded by WP_028402781.1.
- 3-Phospho-D-glycerate + NAD+ → 3-Phosphohydroxypyruvate + H+ + NADH in the cytosol. Phosphoglycerate dehydrogenase (EC 1.1.1.95), encoded by WP_028401603.1.
- 3-Phosphohydroxypyruvate + L-Glutamate → 2-Oxoglutarate + O-Phospho-L-serine in the cytosol. Phosphoserine transaminase (EC 2.6.1.52), encoded by WP_028401604.1.
- D-Serine → Ammonium + Pyruvate in the cytosol. D-serine deaminase (EC 4.3.1.18), encoded by WP_028400166.1.
- L-Serine → Ammonium + Pyruvate in the cytosol. L-serine deaminase (EC 4.3.1.19), encoded by WP_028400192.1 or (WP_028398974.1 and WP_028398975.1).
- NAD+ + L-Threonine → L-2-Amino-3-oxobutanoate + H+ + NADH in the cytosol. L-threonine dehydrogenase (EC 1.1.1.103), encoded by WP_081414960.1.

Genes: WP_081415130.1, WP_028400658.1, WP_028399567.1, WP_028402854.1, WP_028402781.1, WP_028402197.1, WP_028401603.1, WP_028401604.1, WP_028400166.1, WP_028400192.1, WP_028398974.1, WP_028398975.1, WP_081414960.1